MapMan bin: Cell wall organisation > cellulose
Species: Marchantia polymorpha
Database: MapMan bin assignment (MapMan store resource 538)
Identifier: 21.1
Parent bin: Cell wall organisation
Child terms with annotated genes: Cell wall organisation > cellulose > cellulose synthase complex (CSC) (12); Cell wall organisation > cellulose > cellulose-hemicellulose network assembly (6); Cell wall organisation > cellulose > cellulose modification (1)

Cell wall organisation > cellulose > cellulose synthase complex (CSC) (12):
mapoly0004s0304, mapoly0015s0055, mapoly0018s0010, mapoly0021s0022, mapoly0021s0023, mapoly0056s0120, mapoly0058s0070, mapoly0061s0043, mapoly0076s0014, mapoly0114s0018, mapoly0125s0045, mapolyy_a0007

Cell wall organisation > cellulose > cellulose-hemicellulose network assembly (6):
mapoly0001s0227, mapoly0079s0068, mapoly0062s0074, mapoly0154s0003, mapoly0001s0100, mapoly0057s0007

Cell wall organisation > cellulose > cellulose modification (1):
- mapoly0001s0390
